Organism: Iocasia fonsfrigidae NS-1, genome GCF_017751145.1 (Clostridia); 1 of 3 orthologous groups of one pathway present.

- LplA, Lipoate-protein ligase A (COG0095; EC 6.3.1.20): GM661_RS17610 (WP_230867971.1, 330 aa)
Not found in this genome: LipA (COG0320), LipB (COG0321)

Pathway or system: Lipoate biosynthesis.
